Chorismate biosynthesis in Afifella marina DSM 2698

Class: Metabolic intermediate biosynthesis. Proteins placed by automatic annotation (unreviewed entries).

Sub-pathway: chorismate from D-erythrose 4-phosphate and phosphoenolpyruvate
Step 2 of 7: 3-dehydroquinate synthase (EC 4.2.3.4). Genes: aroB (SAMN03080610_02831, A0A1G5NX46)
  7-phospho-2-dehydro-3-deoxy-D-arabino-heptonate = 3-dehydroquinate + phosphate [RHEA:21968]
Step 3 of 7: 3-dehydroquinate dehydratase (EC 4.2.1.10). Genes: aroQ (SAMN03080610_00451, A0A1G5MCZ6)
  3-dehydroquinate = 3-dehydroshikimate + H2O [RHEA:21096]
Step 4 of 7: shikimate dehydrogenase (NADP(+)) (EC 1.1.1.25). Genes: aroE (SAMN03080610_01937, A0A1G5NE00)
  shikimate + NADP(+) = 3-dehydroshikimate + NADPH + H(+) [RHEA:17737]
Step 5 of 7: shikimate kinase (EC 2.7.1.71). Genes: aroK (SAMN03080610_02830, A0A1G5NYR6)
  shikimate + ATP = 3-phosphoshikimate + ADP + H(+) [RHEA:13121]
Step 6 of 7: 3-phosphoshikimate 1-carboxyvinyltransferase (EC 2.5.1.19). Genes: aroA (SAMN03080610_02584, A0A1G5NRL7)
  3-phosphoshikimate + phosphoenolpyruvate = 5-O-(1-carboxyvinyl)-3-phosphoshikimate + phosphate [RHEA:21256]
Step 7 of 7: chorismate synthase (EC 4.2.3.5). Genes: aroC (SAMN03080610_00356, A0A1G5MC45)
  5-O-(1-carboxyvinyl)-3-phosphoshikimate = chorismate + phosphate [RHEA:21020]
